Purine nucleoside salvage in Micromonospora pattaloongensis

Class: Purine metabolism. Proteins placed by automatic annotation (unreviewed entries).

Member: purine-nucleoside phosphorylase (EC 2.4.2.1). Genes: SAMN05444365_103176 (A0A1H3M1H4)
  a purine D-ribonucleoside + phosphate = a purine nucleobase + alpha-D-ribose 1-phosphate [RHEA:19805]
